Mitochondrial transcription termination

Organism: Drosophila melanogaster
Source: Reactome R-DME-163316; GO: termination of mitochondrial transcription (GO:0006393)

Inferred computationally, by protein orthology, from the curated human pathway; names of forms and residue numbers follow that pathway's proteins.

Parent pathway: Transcription from mitochondrial promoters

PMID: 3018722, 2276421, 6185947, 6086013, 6883508, 9118945, 2752429

Steps:

Step 1. Association of mTERF with the termination sequence
Equation: mitochondrial transcription termination sequence + mTTF -> mTERF:mitochondrial transcription termination sequence
Takes place in: mitochondrial matrix
Where:
  mTERF:mitochondrial transcription termination sequence = complex of mitochondrial transcription termination sequence, mTTF
PMID: 7525579, 7681833, 11713324, 9118945, 2752429
Follows, from another pathway: Association of TFAM:mt promoter complex with POLRMT:TFB2M (in Mitochondrial transcription initiation)

Genes (1): mTTF